Organism: Chelydra serpentina. Proteins placed by automatic annotation (unreviewed entries).

Sub-pathway: alpha-D-mannose 1-phosphate from D-fructose 6-phosphate
Step 1 of 2: mannose-6-phosphate isomerase (EC 5.3.1.8). Genes: ENSCSRG00000000931.1 (A0A8C3RLN1)
  D-mannose 6-phosphate = D-fructose 6-phosphate [RHEA:12356]
Step 2 of 2: phosphomannomutase (EC 5.4.2.8). Genes: ENSCSRG00000005523.1 (A0A8C3S4V8), ENSCSRG00000020786.1 (A0A8C3TC79)
  alpha-D-mannose 1-phosphate = D-mannose 6-phosphate [RHEA:11140]

Not placed at a step:
Other members. Genes: ENSCSRG00000000968.1 (A0A8C3RLG3), PMM1 (G0U57_017352, A0A8T1S6U9), PMM2 (G0U57_009154, A0A8T1T9E3)

Pathway: GDP-alpha-D-mannose biosynthesis (nucleotide-sugar biosynthesis) in Chelydra serpentina.
